MLOC_5375 targets
Hordeum vulgare, PlantRegMap

Method: promoter motif matches that lie in conserved elements or pass the FunTFBS conservation filter

Targets with a functional binding site (FunTFBS) (14):
MLOC_44667, MLOC_34497, MLOC_58349, MLOC_37132, MLOC_58085, MLOC_60747, MLOC_44267, MLOC_72066, MLOC_4956, MLOC_11747, EPlHVUG00000010038, MLOC_54966, MLOC_64234, MLOC_72595

Targets with a motif in a conserved element (57):
EPlHVUG00000010005, EPlHVUG00000010007, EPlHVUG00000010018, EPlHVUG00000010028, EPlHVUG00000010029, EPlHVUG00000010035, EPlHVUG00000010039, EPlHVUG00000010044, EPlHVUG00000010046, EPlHVUG00000010049, EPlHVUG00000010055, EPlHVUG00000010058, EPlHVUG00000010070, EPlHVUG00000010074, MLOC_10438, MLOC_12930, MLOC_14086, MLOC_14118, MLOC_154, MLOC_15503, MLOC_2133, MLOC_21551, MLOC_22921, MLOC_25006, MLOC_28512,
MLOC_30248, MLOC_34852, MLOC_37112, MLOC_37363, MLOC_3976, MLOC_44483, MLOC_47402, MLOC_51258, MLOC_52680, MLOC_54564, MLOC_55203, MLOC_56610, MLOC_57243, MLOC_57253, MLOC_57284, MLOC_58203, MLOC_58425, MLOC_58552, MLOC_59792, MLOC_60897, MLOC_61576, MLOC_62616, MLOC_64641, MLOC_65528, MLOC_67981,
MLOC_68511, MLOC_69327, MLOC_72373, MLOC_74210, MLOC_77034, MLOC_77427, MLOC_82113
